Carbon fixation pathways in prokaryotes - Candidatus Ecksteinia adelgidicola
KEGG pathway eag00720
Organism: Candidatus Ecksteinia adelgidicola (Prokaryotes > Bacteria > other Gammaproteobacteria > unclassified Gammaproteobacteria)
Genes are placed on KEGG's reference pathway by orthology. The organism may not use every step.
Only part of this genome's gene assignments is listed here.
Class: Metabolism > Energy metabolism

Phosphate acetyltransferase-acetate kinase pathway, acetyl-CoA => acetate (module M00579, complete in this genome)
1. Acetyl-CoA <=> Acetyl phosphate. Acetyl-CoA + Orthophosphate <=> CoA + Acetyl phosphate (R00230, EC 2.3.1.8). Catalysed by phosphate acetyltransferase: pta (F7X37_00424).
2. Acetyl phosphate <=> Acetate. ATP + Acetate <=> ADP + Acetyl phosphate (R00315, EC 2.7.2.1). Catalysed by acetate kinase: ackA (F7X37_00425).

Further reactions
* Acetyl-CoA => Malonyl-CoA. ATP + Acetyl-CoA + HCO3- <=> ADP + Orthophosphate + Malonyl-CoA (R00742, EC 6.4.1.2). Catalysed by acetyl-CoA carboxylase, biotin carboxylase subunit: accC (F7X37_00473); acetyl-CoA carboxylase carboxyl transferase subunit alpha: accA (F7X37_00436); acetyl-CoA carboxylase carboxyl transferase subunit beta: accD (F7X37_00361); acetyl-CoA carboxylase biotin carboxyl carrier protein: accB (F7X37_00474).
* 10-Formyltetrahydrofolate => 5,10-Methenyltetrahydrofolate. 5,10-Methenyltetrahydrofolate + H2O <=> 10-Formyltetrahydrofolate + H+ (R01655, EC 3.5.4.9). Catalysed by methylenetetrahydrofolate dehydrogenase (NADP+) / methenyltetrahydrofolate cyclohydrolase: folD (F7X37_00020).
* 5,10-Methenyltetrahydrofolate => 5,10-Methylenetetrahydrofolate. 5,10-Methylenetetrahydrofolate + NADP+ <=> 5,10-Methenyltetrahydrofolate + NADPH (R01220, EC 1.5.1.5). Catalysed by methylenetetrahydrofolate dehydrogenase (NADP+) / methenyltetrahydrofolate cyclohydrolase: folD.

Modules complete in this genome
* Phosphate acetyltransferase-acetate kinase pathway, acetyl-CoA => acetate (M00579)
